A KEGG organism pathway
Organism: Pseudomonas fitomaticsae (Prokaryotes > Bacteria > other Gammaproteobacteria > Pseudomonas)
Projected from a reference pathway through KEGG orthologs, so not all of it need apply to this organism.

Genes:
  recJ (KJY40_06315): single-stranded-DNA-specific exonuclease RecJ [K07462; EC 3.1.-.-]
  KJY40_22300: single-stranded DNA-binding protein [K03111]
  KJY40_27050: single-stranded DNA-binding protein [K03111]
  recF (KJY40_00980): DNA replication/repair protein RecF [K03629]
  recO (KJY40_06125): DNA repair protein RecO [K03584]
  recR (KJY40_10405): recombination mediator RecR [K06187]
  recA (KJY40_07065): recombinase RecA [K03553]
  polA (KJY40_01260): DNA polymerase I [K02335; EC 2.7.7.7]
  ruvA (KJY40_23650): Holliday junction branch migration protein RuvA [K03550]
  ruvB (KJY40_23645): Holliday junction branch migration DNA helicase RuvB [K03551; EC 5.6.2.4]
  ruvC (KJY40_23655): crossover junction endodeoxyribonuclease RuvC [K01159; EC 3.1.21.10]
  recG (KJY40_00205): ATP-dependent DNA helicase RecG [K03655; EC 5.6.2.4]
  recB (KJY40_04555): exodeoxyribonuclease V subunit beta [K03582; EC 3.1.11.5]
  recC (KJY40_04550): exodeoxyribonuclease V subunit gamma [K03583; EC 3.1.11.5]
  recD (KJY40_04560): exodeoxyribonuclease V subunit alpha [K03581; EC 3.1.11.5]
  dnaE (KJY40_06760): DNA polymerase III subunit alpha [K02337; EC 2.7.7.7]
  dnaN (KJY40_00975): DNA polymerase III subunit beta [K02338; EC 2.7.7.7]
  dnaX (KJY40_10390): DNA polymerase III subunit gamma/tau [K02343; EC 2.7.7.7]
  KJY40_26545: DNA polymerase III subunit delta [K02340; EC 2.7.7.7]
  KJY40_21675: DNA polymerase III subunit delta' [K02341; EC 2.7.7.7]
  dnaQ (KJY40_12770): DNA polymerase III subunit epsilon [K02342; EC 2.7.7.7]
  KJY40_26370: 3'-5' exonuclease [K02342; EC 2.7.7.7]
  KJY40_27820: 3'-5' exonuclease [K02342; EC 2.7.7.7]
  KJY40_06085: DNA polymerase III subunit chi [K02339; EC 2.7.7.7]
  KJY40_02970: primosomal protein N' [K04066; EC 5.6.2.4]

Name of this pathway: Homologous recombination - Pseudomonas fitomaticsae
KEGG pathway pfit03440
Class: Genetic Information Processing > Replication and repair
